RNA biosynthesis > RNA polymerase II-dependent transcription > transcription elongation > ELONGATOR transcription elongation complex
Spirodela polyrhiza, MapMan bin assignment (PLAZA 5.0)

Identifier: 15.3.5.2
Parent bin: RNA biosynthesis > RNA polymerase II-dependent transcription > transcription elongation
Child terms with annotated genes: RNA biosynthesis > RNA polymerase II-dependent transcription > transcription elongation > ELONGATOR transcription elongation complex > component ELP1 (1); RNA biosynthesis > RNA polymerase II-dependent transcription > transcription elongation > ELONGATOR transcription elongation complex > component ELP2 (1); RNA biosynthesis > RNA polymerase II-dependent transcription > transcription elongation > ELONGATOR transcription elongation complex > component ELP3 (1); RNA biosynthesis > RNA polymerase II-dependent transcription > transcription elongation > ELONGATOR transcription elongation complex > component ELP4 (1); RNA biosynthesis > RNA polymerase II-dependent transcription > transcription elongation > ELONGATOR transcription elongation complex > component ELP5 (2); RNA biosynthesis > RNA polymerase II-dependent transcription > transcription elongation > ELONGATOR transcription elongation complex > component ELP6 (1); RNA biosynthesis > RNA polymerase II-dependent transcription > transcription elongation > ELONGATOR transcription elongation complex > associated regulatory component DRL1 (1)

RNA biosynthesis > RNA polymerase II-dependent transcription > transcription elongation > ELONGATOR transcription elongation complex > component ELP1 (1):
- Spipo23G0022700

RNA biosynthesis > RNA polymerase II-dependent transcription > transcription elongation > ELONGATOR transcription elongation complex > component ELP2 (1):
Spipo0G0054900

RNA biosynthesis > RNA polymerase II-dependent transcription > transcription elongation > ELONGATOR transcription elongation complex > component ELP3 (1):
Spipo20G0005200

RNA biosynthesis > RNA polymerase II-dependent transcription > transcription elongation > ELONGATOR transcription elongation complex > component ELP4 (1):
- Spipo7G0026200

RNA biosynthesis > RNA polymerase II-dependent transcription > transcription elongation > ELONGATOR transcription elongation complex > component ELP5 (2):
- Spipo18G0035100
- Spipo18G0035200

RNA biosynthesis > RNA polymerase II-dependent transcription > transcription elongation > ELONGATOR transcription elongation complex > component ELP6 (1):
- Spipo23G0030400

RNA biosynthesis > RNA polymerase II-dependent transcription > transcription elongation > ELONGATOR transcription elongation complex > associated regulatory component DRL1 (1):
- Spipo14G0036900
